# Crx
Organism: Mus musculus (translated from human by orthology)
Identifier: O54751
Protein name: Cone-rod homeobox protein

Regulation collected from pathway and interaction resources:
Atxn7 inhibits Crx [HINT, HPRD, SIGNOR, SPIKE, Wang; PMID 11580893, 15932940, 16713569]
Fiz1 (Flt3-interacting zinc finger protein 1) inhibits Crx [SIGNOR; PMID 12566383]
Pax6 (Paired box protein Pax-6) inhibits Crx [SPIKE; PMID 19004853]
Pdc (Phosducin) inhibits Crx [HPRD, Wang; PMID 10866677]
Sp1 activates Crx [SIGNOR; PMID 15781457]
Sp4 activates Crx [SIGNOR; PMID 15781457]
Tfap2b (Transcription factor AP-2-beta) represses transcription of Crx [GOA; PMID 20607706]
Binding partners, no direction known: Banf1 [HPRD, Lit-BM-17; PMID 12215455]; Banp [HINT, HuRI, IntAct; PMID 26871637, 32296183]; Ca8 [HINT, IntAct; PMID 25910212, 25416956, 31515488]; Ep300 [BioGRID, HPRD; PMID 10708567]; Gcm2 [HINT, HuRI, IntAct; PMID 25910212, 25416956, 29892012, 31515488, 32296183]; Hgs [HINT, HuRI, IntAct; PMID 26871637, 32296183]; M1ap [HPRD, HuRI, IntAct; PMID 16189514, 32296183]; Mdfi [HPRD, SPIKE; PMID 16189514, 16713569]; Nr2e3 [HINT, HPRD; PMID 15689355, 25703721]; Nrl [HINT, HPRD; PMID 10887186, 25703721, 9390516]; Prkab2 [HuRI, IntAct; PMID 24722188, 25416956, 31515488, 32296183]; Qrich1 [HuRI, IntAct; PMID 25416956, 32296183]; Ror2 [HuRI, IntAct; PMID 31515488, 32296183]; Sox5 [HuRI, IntAct; PMID 25416956, 31515488]; Tle5 [HuRI, InnateDB; PMID 25416956]